Organism: Vibrio ouci. Proteins placed by automatic annotation (unreviewed entries).

Member: D-alanine--D-alanine ligase (EC 6.3.2.4). Genes: ddl (ELS82_06155, A0A4Y8WHR7)
  2 D-alanine + ATP = D-alanyl-D-alanine + ADP + phosphate + H(+) [RHEA:11224]
Member: UDP-N-acetylmuramate dehydrogenase (EC 1.3.1.98). Genes: murB (ELS82_03365, A0A4Y8WK76)
  UDP-N-acetyl-alpha-D-muramate + NADP(+) = UDP-N-acetyl-3-O-(1-carboxyvinyl)-alpha-D-glucosamine + NADPH + H(+) [RHEA:12248]
Member: glutamate racemase (EC 5.1.1.3). Genes: murI (ELS82_21405, A0A4Y8WAH8)
  L-glutamate = D-glutamate [RHEA:12813]
Member: UDP-N-acetylmuramoyl-L-alanine--D-glutamate ligase (EC 6.3.2.9). Genes: murD (ELS82_16595, A0A4Y8WC84)
  UDP-N-acetyl-alpha-D-muramoyl-L-alanine + D-glutamate + ATP = UDP-N-acetyl-alpha-D-muramoyl-L-alanyl-D-glutamate + ADP + phosphate + H(+) [RHEA:16429]
Member: UDP-N-acetylglucosamine 1-carboxyvinyltransferase (EC 2.5.1.7). Genes: murA (ELS82_11695, A0A4Y8WF07)
  phosphoenolpyruvate + UDP-N-acetyl-alpha-D-glucosamine = UDP-N-acetyl-3-O-(1-carboxyvinyl)-alpha-D-glucosamine + phosphate [RHEA:18681]
Member: UDP-N-acetylmuramate--L-alanine ligase (EC 6.3.2.8). Genes: murC (ELS82_16580, A0A4Y8WC40)
  UDP-N-acetyl-alpha-D-muramate + L-alanine + ATP = UDP-N-acetyl-alpha-D-muramoyl-L-alanine + ADP + phosphate + H(+) [RHEA:23372]
Member: UDP-N-acetylmuramoyl-L-alanyl-D-glutamate--2,6-diaminopimelate ligase (EC 6.3.2.13). Genes: murE (ELS82_16610, A0A4Y8WD38)
  UDP-N-acetyl-alpha-D-muramoyl-L-alanyl-D-glutamate + meso-2,6-diaminopimelate + ATP = UDP-N-acetyl-alpha-D-muramoyl-L-alanyl-gamma-D-glutamyl-meso-2,6-diaminopimelate + ADP + phosphate + H(+) [RHEA:23676]
Member: peptidoglycan glycosyltransferase (EC 2.4.99.28). Genes: ELS82_17075 (A0A4Y8WCP5), rodA (ELS82_15400, A0A4Y8WDR9), ftsW (ELS82_16590, A0A4Y8WDZ5), mrcB (ELS82_14125, A0A4Y8WEJ7)
  [GlcNAc-(1->4)-Mur2Ac(oyl-L-Ala-gamma-D-Glu-L-Lys-D-Ala-D-Ala)](n)-di-trans,octa-cis-undecaprenyl diphosphate + beta-D-GlcNAc-(1->4)-Mur2Ac(oyl-L-Ala-gamma-D-Glu-L-Lys-D-Ala-D-Ala)-di-trans,octa-cis-undecaprenyl diphosphate = [GlcNAc-(1->4)-Mur2Ac(oyl-L-Ala-gamma-D-Glu-L-Lys-D-Ala-D-Ala)](n+1)-di-trans,octa-cis-undecaprenyl diphosphate + di-trans,octa-cis-undecaprenyl diphosphate + H(+) [RHEA:23708]
Member: UDP-N-acetylmuramoyl-tripeptide--D-alanyl-D-alanine ligase (EC 6.3.2.10). Genes: murF (ELS82_16605, A0A4Y8WCH0)
  D-alanyl-D-alanine + UDP-N-acetyl-alpha-D-muramoyl-L-alanyl-gamma-D-glutamyl-meso-2,6-diaminopimelate + ATP = UDP-N-acetyl-alpha-D-muramoyl-L-alanyl-gamma-D-glutamyl-meso-2,6-diaminopimeloyl-D-alanyl-D-alanine + ADP + phosphate + H(+) [RHEA:28374]
Member: phospho-N-acetylmuramoyl-pentapeptide-transferase (EC 2.7.8.13). Genes: mraY (ELS82_16600, A0A4Y8WD24)
  UDP-N-acetyl-alpha-D-muramoyl-L-alanyl-gamma-D-glutamyl-meso-2,6-diaminopimeloyl-D-alanyl-D-alanine + di-trans,octa-cis-undecaprenyl phosphate = di-trans,octa-cis-undecaprenyl diphospho-N-acetyl-alpha-D-muramoyl-L-alanyl-D-glutamyl-meso-2,6-diaminopimeloyl-D-alanyl-D-alanine + UMP [RHEA:28386]
Member: undecaprenyldiphospho-muramoylpentapeptide beta-N-acetylglucosaminyltransferase (EC 2.4.1.227). Genes: murG (ELS82_16585, A0A4Y8WC45)
  di-trans,octa-cis-undecaprenyl diphospho-N-acetyl-alpha-D-muramoyl-L-alanyl-D-glutamyl-meso-2,6-diaminopimeloyl-D-alanyl-D-alanine + UDP-N-acetyl-alpha-D-glucosamine = di-trans,octa-cis-undecaprenyl diphospho-[N-acetyl-alpha-D-glucosaminyl-(1->4)]-N-acetyl-alpha-D-muramoyl-L-alanyl-D-glutamyl-meso-2,6-diaminopimeloyl-D-alanyl-D-alanine + UDP + H(+) [RHEA:31227]
Other members. Genes: ELS82_20360 (A0A4Y8WA20), ftsI (ELS82_16615, A0A4Y8WCY5), ELS82_13275 (A0A4Y8WDT4), mrdA (ELS82_15395, A0A4Y8WDU5), ELS82_15410 (A0A4Y8WER5), murJ (ELS82_13795, A0A4Y8WFC1), mrdA (ELS82_07710, A0A4Y8WJ67), ELS82_02570 (A0A4Y8WKT9), ELS82_00275 (A0A4Y8WMC6)

Pathway: peptidoglycan biosynthesis (cell wall biogenesis) in Vibrio ouci.
